A KEGG organism pathway
Organism: Hymenobacter swuensis (Prokaryotes > Bacteria > Bacteroidota > Hymenobacter)
Derived from the reference map by orthology, which does not show that the pathway is active here.

Reaction sequence 1:
Step 1: 5-Phospho-alpha-D-ribose 1-diphosphate <=> 1-(5-Phospho-D-ribosyl)-ATP. 1-(5-Phospho-D-ribosyl)-ATP + Diphosphate <=> ATP + 5-Phospho-alpha-D-ribose 1-diphosphate (R01071, EC 2.4.2.17). Catalysed by ATP phosphoribosyltransferase: Hsw_2177.
Step 2: 1-(5-Phospho-D-ribosyl)-ATP => Phosphoribosyl-AMP. 1-(5-Phospho-D-ribosyl)-ATP + H2O <=> Phosphoribosyl-AMP + Diphosphate (R04035, EC 3.6.1.31). Catalysed by phosphoribosyl-AMP cyclohydrolase / phosphoribosyl-ATP pyrophosphohydrolase: Hsw_2186.
Step 3: Phosphoribosyl-AMP => 5-(5-Phospho-D-ribosylaminoformimino)-1-(5-phosphoribosyl)-imidazole-4-carboxamide. Phosphoribosyl-AMP + H2O <=> 5-(5-Phospho-D-ribosylaminoformimino)-1-(5-phosphoribosyl)-imidazole-4-carboxamide (R04037, EC 3.5.4.19). Catalysed by phosphoribosyl-AMP cyclohydrolase / phosphoribosyl-ATP pyrophosphohydrolase: Hsw_2186.
Step 4: 5-(5-Phospho-D-ribosylaminoformimino)-1-(5-phosphoribosyl)-imidazole-4-carboxamide <=> N-(5'-Phospho-D-1'-ribulosylformimino)-5-amino-1-(5''-phospho-D-ribosyl)-4-imidazolecarboxamide (R04640, EC 5.3.1.16). Catalysed by phosphoribosylformimino-5-aminoimidazole carboxamide ribotide isomerase: Hsw_2184.
Step 5: N-(5'-Phospho-D-1'-ribulosylformimino)-5-amino-1-(5''-phospho-D-ribosyl)-4-imidazolecarboxamide => D-erythro-1-(Imidazol-4-yl)glycerol 3-phosphate. N-(5'-Phospho-D-1'-ribulosylformimino)-5-amino-1-(5''-phospho-D-ribosyl)-4-imidazolecarboxamide + L-Glutamine <=> D-erythro-1-(Imidazol-4-yl)glycerol 3-phosphate + 1-(5'-Phosphoribosyl)-5-amino-4-imidazolecarboxamide + L-Glutamate (R04558, EC 4.3.2.10). Catalysed by imidazole glycerol-phosphate synthase subunit HisF: Hsw_2185; imidazole glycerol-phosphate synthase subunit HisH: Hsw_2183.
Step 6: D-erythro-1-(Imidazol-4-yl)glycerol 3-phosphate => 3-(Imidazol-4-yl)-2-oxopropyl phosphate. D-erythro-1-(Imidazol-4-yl)glycerol 3-phosphate <=> 3-(Imidazol-4-yl)-2-oxopropyl phosphate + H2O (R03457, EC 4.2.1.19). Catalysed by imidazoleglycerol-phosphate dehydratase / histidinol-phosphatase: Hsw_2182.
Step 7: 3-(Imidazol-4-yl)-2-oxopropyl phosphate <=> L-Histidinol phosphate. L-Histidinol phosphate + 2-Oxoglutarate <=> 3-(Imidazol-4-yl)-2-oxopropyl phosphate + L-Glutamate (R03243, EC 2.6.1.9). Catalysed by histidinol-phosphate aminotransferase: Hsw_2179.
Step 8: L-Histidinol phosphate => L-Histidinol. L-Histidinol phosphate + H2O <=> L-Histidinol + Orthophosphate (R03013, EC 3.1.3.15). Catalysed by imidazoleglycerol-phosphate dehydratase / histidinol-phosphatase: Hsw_2182.
Step 9: L-Histidinol => L-Histidinal. L-Histidinol + NAD+ <=> L-Histidinal + NADH + H+ (R03012, EC 1.1.1.23). Catalysed by histidinol dehydrogenase: Hsw_2178.
Step 10: L-Histidinal => L-Histidine. L-Histidinal + H2O + NAD+ <=> L-Histidine + NADH + H+ (R01163, EC 1.1.1.23). Catalysed by histidinol dehydrogenase: Hsw_2178.

Reaction sequence 2 (genes listed for only part of it):
Step 1: L-Histidine => Urocanate. L-Histidine <=> Urocanate + Ammonia (R01168, EC 4.3.1.3). Catalysed by histidine ammonia-lyase: Hsw_2665.
Step 2: Urocanate => 4-Imidazolone-5-propanoate. 4-Imidazolone-5-propanoate <=> Urocanate + H2O (R02914, EC 4.2.1.49). Catalysed by urocanate hydratase: Hsw_1389.
Step 3: 4-Imidazolone-5-propanoate => N-Formimino-L-glutamate. 4-Imidazolone-5-propanoate + H2O <=> N-Formimino-L-glutamate (R02288, EC 3.5.2.7). Catalysed by imidazolonepropionase: Hsw_1421.
Step 4: N-Formimino-L-glutamate => N-Formyl-L-glutamate. Reaction R02286. No gene is listed for this step.
Step 5: N-Formyl-L-glutamate => L-Glutamate. Reaction R00525. No gene is listed for this step.

Further reactions:
- L-Histidine => Hercynine. L-Histidine + 3 S-Adenosyl-L-methionine + H+ <=> Hercynine + 3 S-Adenosyl-L-homocysteine (R01169, EC 2.1.1.44). Catalysed by L-histidine Nalpha-methyltransferase: Hsw_2886.
- Imidazole-4-acetaldehyde => Imidazole-4-acetate. Imidazole-4-acetaldehyde + NAD+ + H2O <=> Imidazole-4-acetate + NADH + H+ (R04065, EC 1.2.1.3). Catalysed by aldehyde dehydrogenase (NAD+): Hsw_3846.

Compounds on the reference map, across all species:
L-Glutamate; 2-Oxoglutarate; L-Aspartate; 5-Phospho-alpha-D-ribose 1-diphosphate; L-Histidine; Carnosine; Histamine; N-Formimino-L-glutamate; Urocanate; L-Histidinol; N-Formyl-L-aspartate; N-Formyl-L-glutamate; L-Histidinol phosphate; N(pi)-Methyl-L-histidine; beta-Alanyl-N(pi)-methyl-L-histidine; 3-(Imidazol-4-yl)-2-oxopropyl phosphate; L-Histidinal; 1-(5-Phospho-D-ribosyl)-ATP; Phosphoribosyl-AMP; Imidazole-4-acetate; Imidazol-5-yl-pyruvate; N-Formimino-L-aspartate; 4-Imidazolone-5-propanoate; 1-(5-Phosphoribosyl)imidazole-4-acetate; D-erythro-1-(Imidazol-4-yl)glycerol 3-phosphate; 1-(5'-Phosphoribosyl)-5-amino-4-imidazolecarboxamide; 5-(5-Phospho-D-ribosylaminoformimino)-1-(5-phosphoribosyl)-imidazole-4-carboxamide; N-(5'-Phospho-D-1'-ribulosylformimino)-5-amino-1-(5''-phospho-D-ribosyl)-4-imidazolecarboxamide; N-Methylhistamine; Imidazole-4-acetaldehyde; (1-Ribosylimidazole)-4-acetate; 4-Imidazolone-5-acetate; 4-(beta-Acetylaminoethyl)imidazole; Hydantoin-5-propionate; Imidazole lactate; Ergothioneine; Thiourocanic acid; 4-Oxoglutaramate; Hercynine; Methylimidazole acetaldehyde; Methylimidazoleacetic acid; N-Carbamyl-L-glutamate; Isoglutamine; Formylisoglutamine; Dihydrourocanate; S-(Hercyn-2-yl)-L-cysteine S-oxide; gamma-L-Glutamyl-S-(hercyn-2-yl)-L-cysteine S-oxide

The pathway described above: Histidine metabolism - Hymenobacter swuensis
KEGG pathway hsw00340
Class: Metabolism > Amino acid metabolism

Modules complete in this genome:
- Histidine biosynthesis, PRPP => histidine (M00026)

Related pathways:
- Pentose phosphate pathway; Purine metabolism; Alanine, aspartate and glutamate metabolism
